L-arginine biosynthesis in Rhabdobacter roseus

Class: Amino-acid biosynthesis. Proteins placed by automatic annotation (unreviewed entries).

Sub-pathway: N(2)-acetyl-L-ornithine from L-glutamate
Step 2 of 4: acetylglutamate kinase (EC 2.7.2.8). Genes: argB (HNQ92_003061, A0A840TUH2)
  N-acetyl-L-glutamate + ATP = N-acetyl-L-glutamyl 5-phosphate + ADP [RHEA:14629]
Step 3 of 4: N-acetyl-gamma-glutamyl-phosphate reductase (EC 1.2.1.38). Genes: argC (HNQ92_000548, A0A840TKU6)
  N-acetyl-L-glutamate 5-semialdehyde + phosphate + NADP(+) = N-acetyl-L-glutamyl 5-phosphate + NADPH + H(+) [RHEA:21588]

Sub-pathway: carbamoyl phosphate from bicarbonate
Step 1 of 1: carbamoyl-phosphate synthase (glutamine-hydrolyzing) (EC 6.3.5.5). Genes: carA (HNQ92_000502, A0A840TGN9)
  hydrogencarbonate + L-glutamine + 2 ATP + H2O = carbamoyl phosphate + L-glutamate + 2 ADP + phosphate + 2 H(+) [RHEA:18633]
  L-glutamine + H2O = L-glutamate + NH4(+) [RHEA:15889]

Sub-pathway: L-arginine from L-ornithine and carbamoyl phosphate
Step 3 of 3: argininosuccinate lyase (EC 4.3.2.1). Genes: argH (HNQ92_003054, A0A840TL43)
  2-(N(omega)-L-arginino)succinate = fumarate + L-arginine [RHEA:24020]

Not placed at a step:
Member: N-succinylornithine carbamoyltransferase (EC 2.1.3.11). Genes: argF' (HNQ92_000551, A0A840TQW1)
  N(2)-succinyl-L-ornithine + carbamoyl phosphate = N(2)-succinyl-L-citrulline + phosphate + H(+) [RHEA:25884]
Other members. Genes: HNQ92_000547 (A0A840TE67)
